Oxidative Phosphorylation in Phaeobacter porticola P97
Subsystem of EMBL GEMs Phaeobacter porticola P97, a genome-scale metabolic model of Phaeobacter porticola P97. It holds 16 reactions and 23 genes.
The model file names no subsystems; reactions are grouped by the subsystem or pathway that their identifiers have in BiGG, VMH, KEGG or MetaCyc, so a group may be only a fragment of its pathway.

1. Cytochrome oxidase bd (ubiquinol-8: 2 protons) (periplasm) (CYTBDpp)
   2 H+ [cytosol] + 0.5 O2 [cytosol] + Ubiquinol-8 [cytosol] => H2O [cytosol] + Ubiquinone-8 [cytosol] + 2 H+ [periplasm]
   Genes: WP_072504894.1 and WP_072504895.1

2. Formate dehydrogenase (quinone-8) (periplasm) (FDH4pp)
   2 H+ [cytosol] + Ubiquinone-8 [cytosol] + Formate [periplasm] => Ubiquinol-8 [cytosol] + CO2 [periplasm] + H+ [periplasm]
   Genes: WP_072503827.1 and WP_072503930.1

3. Glycerol-3-phosphate dehydrogenase (ubiquinone-8) (G3PD5)
   Glycerol 3-phosphate + Ubiquinone-8 => Dihydroxyacetone phosphate + Ubiquinol-8  (cytosol)
   Genes: WP_072503965.1

4. Glucose dehydrogenase (ubiquinone-8 as acceptor) (periplasm) (GLCDpp)
   Ubiquinone-8 [cytosol] + D-Glucose [periplasm] + H2O [periplasm] => Ubiquinol-8 [cytosol] + D-Gluconate [periplasm] + H+ [periplasm]
   Genes: WP_083570342.1

5. L-Lactate dehydrogenase (ubiquinone) (L_LACD2), EC 1.1.2.3
   L-Lactate + Ubiquinone-8 => Pyruvate + Ubiquinol-8  (cytosol)
   Genes: WP_072504055.1 or WP_072505600.1

6. NADPH Quinone Reductase (Ubiquinone-8) (NADPHQR2)
   H+ + NADPH + Ubiquinone-8 => NADP+ + Ubiquinol-8  (cytosol)
   Genes: WP_072504597.1

7. NAD transhydrogenase (NADTRHD), EC 1.6.1.3
   NAD+ + NADPH => NADH + NADP+  (cytosol)
   Genes: WP_072503417.1 or (WP_072504113.1 and WP_072506302.1)

8. Nitrate reductase (Ubiquinol-8) (periplasm) (NO3R1pp)
   2 H+ [cytosol] + Nitrate [cytosol] + Ubiquinol-8 [cytosol] => H2O [cytosol] + Nitrite [cytosol] + Ubiquinone-8 [cytosol] + 2 H+ [periplasm]

9. QRr
   H+ + NADPH + Ubiquinone => NADP+ + Ubiquinol  (cytosol)
   Genes: WP_072503707.1

10. NAD(P) transhydrogenase (THD2), EC 1.6.1.1
   NADH [cytosol] + NADP+ [cytosol] + 2 H+ [extracellular space] => 2 H+ [cytosol] + NAD+ [cytosol] + NADPH [cytosol]
   Genes: WP_072504113.1 and WP_072506302.1

11. NAD(P) transhydrogenase (periplasm) (THD2pp), EC 1.6.1.1
   NADH [cytosol] + NADP+ [cytosol] + 2 H+ [periplasm] => 2 H+ [cytosol] + NAD+ [cytosol] + NADPH [cytosol]
   Genes: WP_072504113.1 and WP_072506302.1

12. Thioredoxin reductase (NADPH) (TRDR), EC 1.8.1.9
   H+ + NADPH + Oxidized thioredoxin => NADP+ + Reduced thioredoxin  (cytosol)
   Genes: WP_072504862.1 or WP_072505178.1 or WP_072505368.1 or WP_072505730.1 or WP_072505900.1 or (WP_072505178.1 and WP_072505368.1) or (WP_072505178.1 and WP_072505900.1) or (WP_072505178.1 and WP_072506060.1)

13. CYO1a
   2 H+ [cytosol] + 2 Ferricytochrome c [cytosol] + Ubiquinol [cytosol] => 2 H+ [extracellular space] + 2 Ferrocytochrome c C42H53FeN8O6S2 [cytosol] + Ubiquinone [cytosol]

14. CYO1b
   0.5 O2 + 2 Ferrocytochrome c C42H53FeN8O6S2 => H2O + 2 Ferricytochrome c  (cytosol)
   Genes: WP_072505458.1 and WP_072505493.1 and WP_072505494.1 and WP_072505497.1

15. L-Lactate dehydrogenase (menaquinone) (L_LACD3), EC 1.1.2.3
   L-Lactate + Menaquinone 8 => Menaquinol 8 + Pyruvate  (cytosol)
   Genes: WP_072504055.1 or WP_072505600.1

16. Nitrate reductase (Menaquinol-8) (periplasm) (NO3R2pp)
   2 H+ [cytosol] + Menaquinol 8 [cytosol] + Nitrate [cytosol] => H2O [cytosol] + Menaquinone 8 [cytosol] + Nitrite [cytosol] + 2 H+ [periplasm]

Genes: WP_072505458.1, WP_072505493.1, WP_072505494.1, WP_072505497.1, WP_072504894.1, WP_072504895.1, WP_072503827.1, WP_072503930.1, WP_072503965.1, WP_083570342.1, WP_072504055.1, WP_072505600.1, WP_072504597.1, WP_072503417.1, WP_072504113.1, WP_072506302.1, WP_072503707.1, WP_072504862.1, WP_072505178.1, WP_072505368.1, WP_072505730.1, WP_072505900.1, WP_072506060.1